Streptomycin biosynthesis - Bacillus paralicheniformis
KEGG pathway blh00521
Organism: Bacillus paralicheniformis (Prokaryotes > Bacteria > Bacilli > Bacillus)
Genes are placed on KEGG's reference pathway by orthology. The organism may not use every step.
Class: Metabolism > Biosynthesis of other secondary metabolites

Streptomycin is an aminocyclitol-aminoglycoside antibiotic produced by Streptomyces griseus. Streptomycin consists of aminocyclitol (streptidine), 6-deoxyhexose (streptose), and N-methyl-L-glucosamine moieties, which are formed by independent biosynthetic pathways. All of the moieties are derived from D-glucose. The streptidine moiety is synthesized via myo-inositol, which is then oxidized at C-1 and transaminated to give scyllo-inosamine. After phosphorylation, the compound is transamidinated by arginine. The same procedure is repeated at the C-3 position. The streptose moiety is made from D-glucose via a dTDP-glucose pathway. The exact biosynthetic route for the N-methyl-L-glucosamine moiety is unknown, though the biosynthetic gene cluster have been proposed.

Reactions:
D-Glucose 1-phosphate <=> D-Glucose 6-phosphate (R08639, EC 5.4.2.2). Catalysed by phosphoglucomutase: pgcA (BaLi_c11020).
1D-myo-Inositol 3-phosphate => myo-Inositol. 1D-myo-Inositol 3-phosphate + H2O <=> myo-Inositol + Orthophosphate (R01187, EC 3.1.3.25). Catalysed by myo-inositol-1(or 4)-monophosphatase: suhB (BaLi_c17190).
myo-Inositol => 2,4,6/3,5-Pentahydroxycyclohexanone. myo-Inositol + NAD+ <=> 2,4,6/3,5-Pentahydroxycyclohexanone + NADH + H+ (R01183, EC 1.1.1.18). Catalysed by myo-inositol 2-dehydrogenase / D-chiro-inositol 1-dehydrogenase: iolG (BaLi_c42360).
D-Glucose => D-Glucose 6-phosphate. ATP + D-Glucose <=> ADP + D-Glucose 6-phosphate (R00299, EC 2.7.1.2). Catalysed by glucokinase: glcK (BaLi_c27420).
